L-methionine biosynthesis via salvage pathway in Longispora fulva

Class: Amino-acid biosynthesis. Proteins placed by automatic annotation (unreviewed entries).

Sub-pathway: S-methyl-5-thio-alpha-D-ribose 1-phosphate from S-methyl-5'-thioadenosine (phosphorylase route)
Step 1 of 1: S-methyl-5'-thioadenosine phosphorylase (EC 2.4.2.28). Genes: mtnP (IW245_006626, A0A8J7KZ82)
  S-methyl-5'-thioadenosine + phosphate = 5-(methylsulfanyl)-alpha-D-ribose 1-phosphate + adenine [RHEA:11852]

Sub-pathway: L-methionine from S-methyl-5-thio-alpha-D-ribose 1-phosphate
Step 1 of 6: S-methyl-5-thioribose-1-phosphate isomerase (EC 5.3.1.23). Genes: mtnA (IW245_001713, A0A8J7GBM9)
  5-(methylsulfanyl)-alpha-D-ribose 1-phosphate = 5-(methylsulfanyl)-D-ribulose 1-phosphate [RHEA:19989]
